Butanoate metabolism - Pyrus communis (pear)
KEGG pathway pcox00650
Organism: Pyrus communis (pear) (Eukaryotes > Plants > Eudicots > Rose family)
Projected from a reference pathway through KEGG orthologs, so not all of it need apply to this organism.
Only part of this genome's gene assignments is listed here.
Class: Metabolism > Carbohydrate metabolism

## GABA (gamma-Aminobutyrate) shunt (module M00027, partly present)
1. L-Glutamate => 4-Aminobutanoate. L-Glutamate <=> 4-Aminobutanoate + CO2 (R00261, EC 4.1.1.15). Catalysed by glutamate decarboxylase: 137739920, 137740859.
2. 4-Aminobutanoate <=> Succinate semialdehyde. Reaction R01648 or R10178.
3. Succinate semialdehyde => Succinate. Succinate semialdehyde + NAD+ + H2O <=> Succinate + NADH + H+ (R00713, EC 1.2.1.24). Catalysed by succinate-semialdehyde dehydrogenase, mitochondrial: 137728832.

## Further reactions
  Acetoacetyl-CoA + Acetyl-CoA => (S)-3-Hydroxy-3-methylglutaryl-CoA. (S)-3-Hydroxy-3-methylglutaryl-CoA + CoA <=> Acetyl-CoA + H2O + Acetoacetyl-CoA (R01978, EC 2.3.3.10). Catalysed by hydroxymethylglutaryl-CoA synthase: 137722912.
  (S)-3-Hydroxy-3-methylglutaryl-CoA => Acetoacetate + Acetyl-CoA. (S)-3-Hydroxy-3-methylglutaryl-CoA <=> Acetyl-CoA + Acetoacetate (R01360, EC 4.1.3.4). Catalysed by hydroxymethylglutaryl-CoA lyase: 137736775.
  Crotonoyl-CoA <=> (S)-3-Hydroxybutanoyl-CoA. (S)-3-Hydroxybutanoyl-CoA <=> Crotonoyl-CoA + H2O (R03026, EC 4.2.1.17). Catalysed by enoyl-CoA hydratase: ECHIA (137732140).
  (S)-3-Hydroxybutanoyl-CoA <=> Acetoacetyl-CoA. (S)-3-Hydroxybutanoyl-CoA + NADP+ <=> Acetoacetyl-CoA + NADPH + H+ (R01976, EC 1.1.1.157). Catalysed by 3-hydroxybutyryl-CoA dehydrogenase: 137742555.
  2-Oxoglutarate => 2-Hydroxyglutarate. 2-Hydroxyglutarate + FAD <=> 2-Oxoglutarate + FADH2 (R03534, EC 1.1.99.2). Catalysed by 2-hydroxyglutarate dehydrogenase: 137713039.
